Erythritol degradation in Cohaesibacter marisflavi

Class: Carbohydrate metabolism. Proteins placed by automatic annotation (unreviewed entries).

Member: L-erythrulose-1-phosphate isomerase (EC 5.3.1.33). Genes: tpiA (SAMN04488056_10454, A0A1I5FIB9), SAMN04488056_105261 (A0A1I5GYC1)
  L-erythrulose 1-phosphate = D-erythrulose 4-phosphate [RHEA:49588]
